L-serine biosynthesis I

Organism: Oryza barthii
Source: ObarthiiCyc enzyme list, placed on PMN pathways by enzyme name (computationally predicted pathway/genome database)

Reactions in order:
1. 3-phospho-D-glycerate + NAD+ <=> H+ + 3-phosphooxypyruvate + NADH (EC 1.1.1.95; PGLYCDEHYDROG-RXN)
   enzyme: D-3-phosphoglycerate dehydrogenase, encoded by OBART06G23250, OBART04G27680, OBART08G16520, OBART07G09540, OBART07G09580
2. L-glutamate + 3-phosphooxypyruvate <=> O-phospho-L-serine + 2-oxoglutarate (EC 2.6.1.52; PSERTRANSAM-RXN)
   enzyme: 3-phosphoserine aminotransferase, encoded by OBART03G04320
3. O-phospho-L-serine + H2O => L-serine + phosphate (EC 3.1.3.3; RXN0-5114; location: periplasm (sensu Gram-negative Bacteria), cytosol)
   no enzyme is linked to this step in the database

Genes (6): OBART06G23250, OBART04G27680, OBART08G16520, OBART07G09540, OBART07G09580, OBART03G04320

Identifier: SERSYN-PWY
Pathway class: L-serine Biosynthesis
Linked pathways: 3-phospho-D-glycerate -> glycolysis I (from glucose 6-phosphate); L-serine -> L-tryptophan biosynthesis -> glycine biosynthesis I -> L-cysteine biosynthesis I; 3-phospho-D-glycerate -> Glycolysis
Evidence in the reference record: experimental

Summary (from the reference record of this pathway):
Serine biosynthesis in plants proceeds by two pathways, the so called phosphorylated pathway and the glycolate pathway. In the phosphorylated pathway (depicted here), serine is derived from 3-phosphoglycerate, an intermediate of glycolysis. This pathway also operates in bacteria, yeast, and animals. In the glycolate pathway, which is part of photorespiration (photorespiration), serine is derived from glycolate via glycine. The glycolate pathway dominates in the photosynthetic tissues. Most of the serine produced in this pathway continues with the photorespiration pathway and is returned to Calvin cycle via hydroxypyruvate and glycerate. The phosphorylated pathway is thought to contribute to serine biosynthesis in the dark and in non-photosynthetic tissues. Genes of the phosphorylated pathway are upregulated by high salinity, flood and cold. It indicates that the phosphorylated pathway is also important in supplying serine under environmental stresses.
